Pathway: Cobalamin transport and metabolism - Planococcus shenhongbingii
KEGG pathway pshe04980
Organism: Planococcus shenhongbingii (Prokaryotes > Bacteria > Bacilli > Planococcus)
The steps and any description are KEGG's general ones. This genome's genes are matched to them by orthology.
Only part of this genome's gene assignments is listed here.
Class: Organismal Systems > Digestive system

## Interactions and regulation (reference wiring, genes placed by orthology)
* Key: -> activation, -| inhibition, => induced expression, =| repressed expression, --- binding, -+- dissociation, ..> indirect effect, -/- lost interaction, ... state change.
* QWY16_05440 [MMAB]/QWY16_15595 [MMAB] -> Cob(II)alamin (binding/association)
* Cobamide coenzyme -> scpA/QWY16_08690 [MUT]
* Cobamide coenzyme --- meaB
* meaB --- scpA/QWY16_08690 [MUT]

## Genes
* metH (QWY16_03060): (GenBank) methionine synthase [K00548; EC 2.1.1.13]
* QWY16_05440: cob(I)yrinic acid a,c-diamide adenosyltransferase [K00798; EC 2.5.1.17]
* QWY16_15595: cob(I)yrinic acid a,c-diamide adenosyltransferase [K00798; EC 2.5.1.17]
* QWY16_08690: methylmalonyl-CoA mutase family protein [K01847; EC 5.4.99.2]
* scpA (QWY16_08695): methylmalonyl-CoA mutase [K01847; EC 5.4.99.2]
* meaB (QWY16_08700): GTPase [K07588; EC 3.6.5.-]
